Streptomycin biosynthesis - Prevotella denticola
KEGG pathway pdn00521
Organism: Prevotella denticola (Prokaryotes > Bacteria > Bacteroidota > Prevotella)
Genes are placed on KEGG's reference pathway by orthology. The organism may not use every step.
Class: Metabolism > Biosynthesis of other secondary metabolites

Streptomycin is an aminocyclitol-aminoglycoside antibiotic produced by Streptomyces griseus. Streptomycin consists of aminocyclitol (streptidine), 6-deoxyhexose (streptose), and N-methyl-L-glucosamine moieties, which are formed by independent biosynthetic pathways. All of the moieties are derived from D-glucose. The streptidine moiety is synthesized via myo-inositol, which is then oxidized at C-1 and transaminated to give scyllo-inosamine. After phosphorylation, the compound is transamidinated by arginine. The same procedure is repeated at the C-3 position. The streptose moiety is made from D-glucose via a dTDP-glucose pathway. The exact biosynthetic route for the N-methyl-L-glucosamine moiety is unknown, though the biosynthetic gene cluster have been proposed.

[dTDP-L-Rha biosynthesis, Glc-1P => dTDP-L-Rha (module M00793, complete in this genome)]
(1) D-Glucose 1-phosphate => dTDP-glucose. dTTP + D-Glucose 1-phosphate <=> Diphosphate + dTDP-glucose (R02328, EC 2.7.7.24). Catalysed by glucose-1-phosphate thymidylyltransferase: rfbA (HMPREF9137_1100).
(2) dTDP-glucose => dTDP-4-oxo-6-deoxy-D-glucose. dTDP-glucose <=> dTDP-4-oxo-6-deoxy-D-glucose + H2O (R06513, EC 4.2.1.46). Catalysed by dTDP-glucose 4,6-dehydratase: rfbB (HMPREF9137_1300).
(3) dTDP-4-oxo-6-deoxy-D-glucose <=> dTDP-4-dehydro-beta-L-rhamnose (R06514, EC 5.1.3.13). Catalysed by dTDP-4-dehydrorhamnose 3,5-epimerase: rfbC (HMPREF9137_2174).
(4) dTDP-4-dehydro-beta-L-rhamnose => dTDP-L-rhamnose. dTDP-L-rhamnose + NADP+ <=> dTDP-4-dehydro-beta-L-rhamnose + NADPH + H+ (R02777, EC 1.1.1.133). Catalysed by dTDP-4-dehydrorhamnose reductase: rfbD (HMPREF9137_1344).

[Further reactions]
* D-Glucose 1-phosphate <=> D-Glucose 6-phosphate (R08639, EC 5.4.2.2). Catalysed by phosphoglucomutase: HMPREF9137_2410.
* D-Glucose 6-phosphate <=> 1D-myo-Inositol 3-phosphate (R07324, EC 5.5.1.4). Catalysed by myo-inositol-1-phosphate synthase: HMPREF9137_1224.
* D-Glucose => D-Glucose 6-phosphate. ATP + D-Glucose <=> ADP + D-Glucose 6-phosphate (R00299, EC 2.7.1.2). Catalysed by glucokinase: HMPREF9137_1347.

[Compounds on the reference map, across all species]
D-Glucose; D-Glucose 6-phosphate; D-Glucose 1-phosphate; myo-Inositol; Streptomycin; dTDP-4-dehydro-beta-L-rhamnose; 2,4,6/3,5-Pentahydroxycyclohexanone; dTDP-glucose; Streptidine 6-phosphate; Streptomycin 6-phosphate; 1-Amino-1-deoxy-scyllo-inositol; Dihydrostreptomycin 6-phosphate; 1-Amino-1-deoxy-scyllo-inositol 4-phosphate; 1-Guanidino-1-deoxy-scyllo-inositol 4-phosphate; 1D-1-Guanidino-3-amino-1,3-dideoxy-scyllo-inositol; dTDP-L-rhamnose; dTDP-L-dihydrostreptose; 1D-myo-Inositol 3-phosphate; 1-Guanidino-1-deoxy-scyllo-inositol; 1D-1-Guanidino-1-deoxy-3-dehydro-scyllo-inositol; O-(1->4)-alpha-L-Dihydrostreptosyl-streptidine 6-phosphate; NDP-N-methyl-L-glucosamine; N1-Amidinostreptamine 6-phosphate; dTDP-4-oxo-6-deoxy-D-glucose

[Modules complete in this genome]
* dTDP-L-Rha biosynthesis, Glc-1P => dTDP-L-Rha (M00793)

[Related pathways]
* Polyketide sugar unit biosynthesis
